Organism: Beta vulgaris
Source: PlantRegMap
Method: promoter scan with the factor's binding motif, no further support

Genes with the motif in their promoter (763):
Bv1_000410_qumn, Bv1_000710_gzum, Bv1_000790_ykfy, Bv1_001130_owtt, Bv1_001260_iquc, Bv1_001460_srtz, Bv1_001530_ewdr, Bv1_001680_jtza, Bv1_001760_owzx, Bv1_002050_exzk, Bv1_002140_ygud, Bv1_002520_txed, Bv1_002690_jitd, Bv1_002890_zepi, Bv1_003170_mhyy, Bv1_003380_qcmg, Bv1_003410_npad, Bv1_003550_nmtd, Bv1_003920_jhum, Bv1_004080_goda, Bv1_004230_gajk, Bv1_004990_xodh, Bv1_005090_azdy, Bv1_005180_ysgz, Bv1_005450_ufji,
Bv1_005480_gweg, Bv1_006290_wfni, Bv1_007240_qwny, Bv1_007471z21, Bv1_007471z23, Bv1_007740_rjks, Bv1_008491z34, Bv1_008750_fdgh, Bv1_008770_qufe, Bv1_009250_xmsm, Bv1_009560_coet, Bv1_009671z47, Bv1_009740_kqps, Bv1_009970_qmuh, Bv1_010210_swun, Bv1_010371z55, Bv1_010530_prem, Bv1_010590_qxnf, Bv1_010620_eiiy, Bv1_010760_ucze, Bv1_010990_fsse, Bv1_011280_pxii, Bv1_012580_uype, Bv1_012880_gzfq, Bv1_013700_rqxi,
Bv1_013941z191, Bv1_014061z195, Bv1_014351z209, Bv1_014510_wjkq, Bv1_014600_qjpk, Bv1_015060_myud, Bv1_015120_ezxi, Bv1_015350_xnzs, Bv1_016100_memx, Bv1_016340_zfif, Bv1_016700_orqr, Bv1_017620_fumq, Bv1_017750_aezd, Bv1_017960_kamx, Bv1_018380_ykma, Bv1_018660_ttik, Bv1_018710_eozo, Bv1_018860_rogk, Bv1_018950_skch, Bv1_018980_znfo, Bv1_019010_rtss, Bv1_019020_ehxq, Bv1_019210_hamc, Bv1_019590_agzp, Bv1_020620_gite,
Bv1_020670_dtxi, Bv1_021080_ggjt, Bv1_021220_mkiz, Bv1_021381z279, Bv1_021381z281, Bv1_021430_wsdy, Bv1_021790_hdex, Bv1_022210_sfmt, Bv1_022890_iikq, Bv1_023070_kdsj, Bv1_023190_uuar, Bv1_023220_cwwd, Bv1_023230_iafp, Bv1_023280_kngz, Bv2_023720_ezys, Bv2_024070_qrxp, Bv2_024280_wnha, Bv2_024360_tokx, Bv2_024990_kncu, Bv2_025580_frpi, Bv2_025610_jnoc, Bv2_025680_cagi, Bv2_026460_nfqd, Bv2_027650_omhe, Bv2_027710_kxjf,
Bv2_027870_jrar, Bv2_028130_opte, Bv2_028500_mwds, Bv2_028780_pgki, Bv2_029111z341, Bv2_029630_jppj, Bv2_030230_aisi, Bv2_030440_cnya, Bv2_030780_kcxa, Bv2_030970_mpjm, Bv2_031580_xign, Bv2_031610_emnw, Bv2_031990_caat, Bv2_032060_rrem, Bv2_032100_jqwa, Bv2_032280_yzxp, Bv2_032290_mcwz, Bv2_033360_manu, Bv2_033440_hjkw, Bv2_034280_xkek, Bv2_034550_mcjw, Bv2_034620_cdff, Bv2_034690_iser, Bv2_035150_qjkr, Bv2_035300_hfny,
Bv2_035870_qfwi, Bv2_036210_gkhw, Bv2_036541z401, Bv2_036820_jhha, Bv2_036880_ugrg, Bv2_036991z425, Bv2_037070_iuww, Bv2_037370_oqen, Bv2_037791z454, Bv2_038131z471, Bv2_038390_pxtp, Bv2_038700_tnki, Bv2_038720_yyrh, Bv2_039240_gcgs, Bv2_039430_iwtn, Bv2_039810_mejm, Bv2_040030_yrwh, Bv2_040890_scnj, Bv2_040940_mjaj, Bv2_041110_anzc, Bv2_041120_ypid, Bv2_041250_wois, Bv2_041650_xtnr, Bv2_041900_fyms, Bv2_042200_uecx,
Bv2_042340_krpt, Bv2_042390_fhgn, Bv2_042650_onci, Bv2_042660_cofq, Bv2_042810_mwqg, Bv2_044230_twki, Bv2_044261z596, Bv2_044480_afgi, Bv2_044610_uypz, Bv2_044900_jizk, Bv2_045060_nsig, Bv2_045530_egci, Bv2_045560_qnua, Bv2_045570_squr, Bv2_045730_szwa, Bv2_045810_dazw, Bv2_046711z639, Bv2_047120_gpmr, Bv2_047230_rnfp, Bv2_047240_zfut, Bv2_047810_smmy, Bv3_048160_rozz, Bv3_048360_dohr, Bv3_048370_yufr, Bv3_049860_psyj,
Bv3_050620_tmgo, Bv3_051010_swoz, Bv3_051280_uzti, Bv3_051440_zeid, Bv3_051980_suui, Bv3_054050_nmgg, Bv3_054650_cpgx, Bv3_055250_upod, Bv3_055660_djfs, Bv3_056120_eehf, Bv3_056311z710, Bv3_056480_ciiw, Bv3_056840_qxnp, Bv3_057280_dyix, Bv3_057510_szpc, Bv3_058170_yhaq, Bv3_058770_xpam, Bv3_059580_tthy, Bv3_060610_jnzd, Bv3_060790_xywo, Bv3_061640_umpm, Bv3_062060_kkyc, Bv3_062140_mjja, Bv3_062340_hpte, Bv3_062580_ckmc,
Bv3_062650_hkyk, Bv3_063060_njny, Bv3_063390_rusa, Bv3_063410_ixst, Bv3_063600_ouny, Bv3_063710_fequ, Bv3_064080_potm, Bv3_065150_jnsm, Bv3_065360_dzzz, Bv3_065670_rkwp, Bv3_065700_oxzi, Bv3_066280_gcwy, Bv3_067030_dkef, Bv3_067130_sfug, Bv3_067150_nzaq, Bv3_067590_npqs, Bv3_067830_cjjn, Bv3_068410_ijxm, Bv3_068530_xwtn, Bv3_068970_ejaj, Bv3_069530_jufw, Bv3_069850_woai, Bv3_069890_dmdh, Bv3_070220_psqc, Bv3_070330_maiw,
Bv3_070550_owzt, Bv3_070731z933, Bv4_071720_fwxs, Bv4_072710_idnf, Bv4_072920_awnt, Bv4_072970_ckjp, Bv4_073660_dmkz, Bv4_074440_cmxc, Bv4_074550_yxcm, Bv4_074700_eewx, Bv4_075150_pnwi, Bv4_075370_rrhm, Bv4_075810_tohr, Bv4_076720_ziwm, Bv4_076930_erma, Bv4_077300_wyrm, Bv4_077460_cqri, Bv4_077890_dcjk, Bv4_078290_pxxw, Bv4_078810_uoeh, Bv4_079410_tjnk, Bv4_079730_uxri, Bv4_080170_uzaq, Bv4_080760_ypen, Bv4_081500_angk,
Bv4_081550_xsis, Bv4_082261z985, Bv4_082670_dfut, Bv4_083140_fxyo, Bv4_083390_fzck, Bv4_083910_fzau, Bv4_083980_jjfz, Bv4_085060_gxnw, Bv4_085481z1057, Bv4_085530_fpty, Bv4_085680_ocjg, Bv4_085770_injk, Bv4_085780_nesi, Bv4_086200_kxhp, Bv4_086510_dekr, Bv4_086530_pqrw, Bv4_086910_fmir, Bv4_087110_zezx, Bv4_087271z1112, Bv4_087350_cdrr, Bv4_087780_icga, Bv4_088071z1125, Bv4_088570_wymk, Bv4_088990_hqhd, Bv4_089280_mrik,
Bv4_089500_cumk, Bv4_089600_fqmu, Bv4_089710_gfpt, Bv4_090420_sqsp, Bv4_090640_ckyi, Bv4_090650_fwuh, Bv4_091450_rsqr, Bv4_092320_ifoe, Bv4_092350_tjty, Bv4_092381z1156, Bv4_092390_tuoe, Bv4_092760_kxhf, Bv4_093100_ecgu, Bv4_093450_psuk, Bv4_093490_qycr, Bv4_093880_ywrx, Bv4_094241z1203, Bv4_095010_mqht, Bv4_095130_difj, Bv4_095150_ukme, Bv4_095781z1250, Bv4_095840_rfdy, Bv4_095870_xpij, Bv4_096650_oxms, Bv4_096870_ehkf,
Bv5_098190_gkhd, Bv5_098280_xpuu, Bv5_098450_cqnk, Bv5_098600_hcgi, Bv5_098900_tagt, Bv5_099060_ytgx, Bv5_099400_ijae, Bv5_099500_tzkz, Bv5_100220_szwz, Bv5_100470_nxem, Bv5_101030_wmpz, Bv5_101220_gwan, Bv5_101450_jeey, Bv5_101640_thfj, Bv5_102110_qyme, Bv5_102260_chwm, Bv5_102530_ukja, Bv5_103110_knze, Bv5_103950_amho, Bv5_103970_omtj, Bv5_103980_ohuq, Bv5_104010_jsie, Bv5_104920_uacf, Bv5_105330_xnyx, Bv5_106020_mthx,
Bv5_106750_nhqz, Bv5_107290_hfen, Bv5_107720_oxnj, Bv5_108640_czuy, Bv5_108660_zayc, Bv5_108791z1427, Bv5_108891z1429, Bv5_108970_jcjr, Bv5_109030_mjof, Bv5_109370_swqd, Bv5_109470_oeyu, Bv5_109471z1443, Bv5_109750_gffr, Bv5_110150_roxh, Bv5_110610_ydci, Bv5_110710_usji, Bv5_110971z1504, Bv5_111170_mjjj, Bv5_111190_gqeg, Bv5_111240_wuqd, Bv5_111450_aqwk, Bv5_111470_fpdx, Bv5_111561z1536, Bv5_111851z1546, Bv5_111970_uggh,
Bv5_112420_rjrm, Bv5_112860_jxux, Bv5_112950_jynk, Bv5_113760_qpto, Bv5_114381z1623, Bv5_114440_gfep, Bv5_115420_hzas, Bv5_115470_iiod, Bv5_115480_dirf, Bv5_115490_xgiq, Bv5_115790_xndk, Bv5_117650_edrm, Bv5_117750_ncem, Bv5_118080_nhgi, Bv5_118550_ujuy, Bv5_118780_juqg, Bv5_119220_pexx, Bv5_119570_yood, Bv5_119930_kayh, Bv5_121300_uhkr, Bv5_121610_ifwq, Bv5_121760_zmqi, Bv5_121870_qome, Bv5_122400_joma, Bv5_122710_tcka,
Bv5_123010_fnfe, Bv5_123351z1672, Bv5_123921z1679, Bv5_124151z1696, Bv5_124170_uuki, Bv5_124580_jupc, Bv5_124901z1722, Bv5_124980_ckye, Bv5_125020_pjpi, Bv5_125170_psjo, Bv5_125200_itqx, Bv5_125260_ejxd, Bv5_125280_gkqj, Bv5_125871z1749, Bv5_125900_azip, Bv5_126250_caza, Bv5_126600_czrg, Bv5_126630_ehhd, Bv5_127020_aeij, Bv5_127100_setf, Bv6_127940_eoii, Bv6_127980_zhxi, Bv6_128370_kakc, Bv6_128570_dttu, Bv6_128830_heit,
Bv6_129650_nkge, Bv6_130210_oayz, Bv6_130920_frdf, Bv6_131600_cssg, Bv6_131890_ccyg, Bv6_132090_hxzh, Bv6_132150_dsqx, Bv6_132590_acru, Bv6_133590_zfrs, Bv6_134040_uaxm, Bv6_134360_tyde, Bv6_134620_uqwu, Bv6_134630_rqij, Bv6_134780_wpdj, Bv6_135061z1819, Bv6_135290_ernd, Bv6_135560_wyxk, Bv6_135610_jmdz, Bv6_136260_wrxd, Bv6_136630_omqc, Bv6_136741z1833, Bv6_137240_zkeg, Bv6_137890_rwtq, Bv6_137891z1842, Bv6_139340_xksu,
Bv6_139401z1870, Bv6_139600_megx, Bv6_140080_kuop, Bv6_140350_kqrd, Bv6_140400_psek, Bv6_140980_yrah, Bv6_141021z1913, Bv6_141130_yujg, Bv6_141170_gsqp, Bv6_141190_erga, Bv6_141260_tdrh, Bv6_141400_trjt, Bv6_141470_hedx, Bv6_142010_npsj, Bv6_142560_okei, Bv6_142941z1991, Bv6_142970_whmk, Bv6_143061z1995, Bv6_143230_kszc, Bv6_143361z2009, Bv6_143750_xzmi, Bv6_144730_qgsa, Bv6_144790_xrfr, Bv6_144800_krna, Bv6_145101z2085,
Bv6_145231z2089, Bv6_145320_nasa, Bv6_146370_qxed, Bv6_146470_ehxw, Bv6_147000_egni, Bv6_147020_ocgc, Bv6_147110_njcr, Bv6_147330_zmpy, Bv6_148660_hwqn, Bv6_148820_tgcr, Bv6_148890_jpjd, Bv6_148980_odns, Bv6_149450_mkat, Bv6_149501z2180, Bv6_149930_qmfq, Bv6_150020_jzsr, Bv6_150200_jgri, Bv6_150680_zizo, Bv6_151140_nhnw, Bv6_151500_rini, Bv6_151550_nzqf, Bv6_151880_zpyr, Bv6_151920_jaiu, Bv6_152560_hmiw, Bv6_152640_uuoh,
Bv6_152660_zgkq, Bv6_152760_fdhj, Bv6_152850_nqkp, Bv6_153260_nnfj, Bv6_153380_dnne, Bv6_153590_qacq, Bv6_153760_pouk, Bv6_154390_ypki, Bv6_154680_jyzp, Bv6_154790_sjsu, Bv6_154890_jepx, Bv6_155150_kmed, Bv6_155160_xsri, Bv6_155230_tfuz, Bv6_155710_wmxx, Bv6_155770_mtkq, Bv6_156020_wuom, Bv6_156090_wcdo, Bv7_156650_wyxm, Bv7_157501z2276, Bv7_157770_feai, Bv7_158190_jico, Bv7_160151z2293, Bv7_160920_ptcs, Bv7_161290_sfjr,
Bv7_161330_iqjy, Bv7_161340_efaf, Bv7_161350_rpry, Bv7_161360_uood, Bv7_161390_ckur, Bv7_161660_wzop, Bv7_161860_zxca, Bv7_162580_ypxq, Bv7_163381z2365, Bv7_163541z2375, Bv7_164021z2400, Bv7_164170_nxtk, Bv7_164180_taff, Bv7_164911z2448, Bv7_164930_mjzc, Bv7_164970_qzgk, Bv7_165590_ewgd, Bv7_165760_madk, Bv7_166251z2508, Bv7_166401z2515, Bv7_166910_idmd, Bv7_166930_nrhh, Bv7_167111z2540, Bv7_167250_ipit, Bv7_167330_wpyy,
Bv7_167471z2553, Bv7_167560_ymgq, Bv7_169130_kwer, Bv7_169940_tiwy, Bv7_170040_shyp, Bv7_170350_atkc, Bv7_170420_epyi, Bv7_171350_paia, Bv7_171430_nfwm, Bv7_171450_itwi, Bv7_171950_hsgs, Bv7_172100_jusr, Bv7_172450_whas, Bv7_172830_cntw, Bv7_173090_nqux, Bv7_173630_utzy, Bv7_173710_kqis, Bv7_174150_pckw, Bv7_175150_yuax, Bv7_175240_wdfm, Bv7_175960_fntf, Bv7_176200_oprx, Bv7_176821z2609, Bv7_177400_eiok, Bv7_177620_jcem,
Bv7_177660_mnog, Bv7_177960_sqfu, Bv7_178060_kmwj, Bv7_178120_qhro, Bv7_178190_jznc, Bv7_178540_kmum, Bv7_178660_afxq, Bv7_178990_eizu, Bv7_179930_dsnk, Bv7_180050_gsuk, Bv7_180080_eahy, Bv7_180451z2686, Bv7_180741z2700, Bv8_181090_yxcq, Bv8_181790_fesy, Bv8_182080_yzir, Bv8_182100_hsoh, Bv8_182340_cyif, Bv8_182420_kohg, Bv8_183210_dhhy, Bv8_183280_nddm, Bv8_183380_kwqr, Bv8_183530_jksc, Bv8_184080_grdn, Bv8_184640_rhoc,
Bv8_185300_wndh, Bv8_185500_kafk, Bv8_185901z2735, Bv8_185980_mouo, Bv8_187031z2756, Bv8_187311z2767, Bv8_187631z2788, Bv8_187861z2800, Bv8_188180_gzra, Bv8_188320_rief, Bv8_188590_dyaq, Bv8_188670_muyj, Bv8_189061z2857, Bv8_189091z2860, Bv8_189551z2879, Bv8_190850_gpfp, Bv8_191130_hyzn, Bv8_192230_zgwy, Bv8_192810_ggph, Bv8_192860_jxyz, Bv8_193130_mxso, Bv8_193370_seom, Bv8_193420_sgmg, Bv8_193520_xmno, Bv8_193540_joyx,
Bv8_194210_myis, Bv8_194340_httt, Bv8_194640_twjq, Bv8_194650_ymjn, Bv8_194790_wwey, Bv8_195660_pnxf, Bv8_195710_nkmo, Bv8_196150_hkco, Bv8_196250_rxmu, Bv8_196540_tgwd, Bv8_196560_wyic, Bv8_196640_uznx, Bv8_197000_rguh, Bv8_197180_gioq, Bv8_197590_iwjt, Bv8_197930_mcjc, Bv8_198680_pggz, Bv8_199550_wcqj, Bv8_199850_amys, Bv8_200170_jeew, Bv8_200540_naog, Bv8_200750_cpfn, Bv8_200870_cumo, Bv8_201760_fqjo, Bv9_203580_wysd,
Bv9_204430_rfkt, Bv9_204710_xrdc, Bv9_205051z3045, Bv9_205110_cyxs, Bv9_205280_dwep, Bv9_205901z3061, Bv9_206010_ndzq, Bv9_206040_umuu, Bv9_207130_haha, Bv9_208490_njpx, Bv9_209081z3184, Bv9_209391z3196, Bv9_209420_pdwz, Bv9_209421z3199, Bv9_210860_xydz, Bv9_211371z3257, Bv9_211371z3258, Bv9_212170_mjxr, Bv9_212610_ireq, Bv9_213570_eryr, Bv9_213620_kott, Bv9_213871z3299, Bv9_213890_aigt, Bv9_214250_miuf, Bv9_214730_xhsg,
Bv9_214750_icra, Bv9_214830_suct, Bv9_215180_nrnk, Bv9_216090_aahd, Bv9_216210_yetr, Bv9_216290_cjim, Bv9_216860_tmjz, Bv9_217310_qsph, Bv9_217700_uxmk, Bv9_217850_iajk, Bv9_217991z3318, Bv9_218090_gezu, Bv9_218510_wirr, Bv9_218810_wdwr, Bv9_218880_nwou, Bv9_218910_egjc, Bv9_218980_qdaa, Bv9_219130_pnip, Bv9_219830_fpyw, Bv9_220000_qpwi, Bv9_220280_uokx, Bv9_220350_pruz, Bv9_220630_seha, Bv9_220770_drcn, Bv9_221150_faqz,
Bv9_221480_yrwt, Bv9_221640_weuh, Bv9_221670_idaz, Bv9_222190_oeri, Bv9_222320_yqeq, Bv9_222760_gsct, Bv9_223090_jjqj, Bv9_223180_sfar, Bv9_223430_ysdn, Bv9_223800_wcua, Bv9_224611z3342, Bv9_225101z3349, Bv9_225880_wsne, Bv_000030_qypp, Bv_000100_hjnd, Bv_000470_dyzk, Bv_000890_ccem, Bv_001300_gniw, Bv_001650_cjds, Bv_002500_dhzq, Bv_002801z93, Bv_002880_wtkc, Bv_003390_znhr, Bv_003590_sgwg, Bv_003651z116,
Bv_003720_jzxs, Bv_004191z136, Bv_004340_nzjr, Bv_005060_xrpy, Bv_005270_awxc, Bv_005340_fsgj, Bv_005390_dgkc, Bv_005601z169, Bv_005820_drdw, Bv_005931z185, Bv_007131z218, Bv_007410_yrnf, Bv_007970_fuod, Bv_009010_danm, Bv_009200_sruu, Bv_009440_ixgw, Bv_009710_gxjg, Bv_010310_uhnk, Bv_010540_iifo, Bv_010610_uyfu, Bv_010780_aihi, Bv_011300_xxor, Bv_011900_rnqh, Bv_012820_ufjj, Bv_012880_tgcx,
Bv_012950_mytm, Bv_013240_gpfq, Bv_014150_ihrm, Bv_014230_iurc, Bv_014321z465, Bv_015400_isox, Bv_015530_kjxx, Bv_016050_jqaf, Bv_016380_gkzz, Bv_016861z675, Bv_017121z709, Bv_017311z751, Bv_017621z812, Bv_018901z1022, Bv_019201z1097, Bv_019490_uhuc, Bv_020421z1350, Bv_024101z2060, Bv_024741z2177, Bv_025170_nryt, Bv_025511z2332, Bv_027071z2684, Bv_027741z2849, Bv_029471z3280, Bv_030180_cjfe,
Bv_030851z3647, Bv_030911z3669, Bv_031550_ceyx, Bv_032791z4212, Bv_034060_pcuc, Bv_035241z5050, Bv_035261z5057, Bv_035771z5245, Bv_037401z5943, Bv_037871z6142, Bv_037880_ktag, Bv_039041z6686, Bv_040781z7577

Regulon: Bv9_214180_gjwr targets
